Organism: Gossypium barbadense. Proteins placed by automatic annotation (unreviewed entries).

Sub-pathway: malonyl-CoA from acetyl-CoA
Step 1 of 1: biotin carboxylase (EC 6.3.4.14). Genes: ES319_D03G171500v1 (A0A5J5S5G9), ES319_D02G116200v1 (A0A5J5SBZ1), ES319_A03G029800v1 (A0A5J5W854), ES319_A02G099400v1 (A0A5J5WN07)
  N(6)-biotinyl-L-lysyl-[protein] + hydrogencarbonate + ATP = N(6)-carboxybiotinyl-L-lysyl-[protein] + ADP + phosphate + H(+) [RHEA:13501]
Step 1 of 1: biotin carboxylase (EC 6.3.4.14); acetyl-CoA carboxylase (EC 6.4.1.2). Genes: ES319_D05G282400v1 (A0A5J5RLB9), ES319_D01G220300v1 (A0A5J5SRF3), ES319_A05G279600v1 (A0A5J5VTT9), ES319_A01G198400v1 (A0A5J5X299)
  N(6)-biotinyl-L-lysyl-[protein] + hydrogencarbonate + ATP = N(6)-carboxybiotinyl-L-lysyl-[protein] + ADP + phosphate + H(+) [RHEA:13501]
  hydrogencarbonate + acetyl-CoA + ATP = malonyl-CoA + ADP + phosphate + H(+) [RHEA:11308]
Step 1 of 1: acetyl-CoA carboxytransferase (EC 2.1.3.15). Genes: ES319_A12G112700v1 (A0A2P5XH24), ES319_D13G105600v1 (A0A5J5NKB9), ES319_D12G120400v1 (A0A5J5NXJ8), ES319_D04G148000v1 (A0A5J5RVT4), ES319_A13G100200v1 (A0A5J5SX27), ES319_A04G107700v1 (A0A5J5W505)
  N(6)-carboxybiotinyl-L-lysyl-[protein] + acetyl-CoA = N(6)-biotinyl-L-lysyl-[protein] + malonyl-CoA [RHEA:54728]

Pathway: malonyl-CoA biosynthesis (lipid metabolism) in Gossypium barbadense.
